Protoporphyrin-IX biosynthesis in Spiribacter vilamensis

Class: Porphyrin-containing compound metabolism. Proteins placed by automatic annotation (unreviewed entries).

Sub-pathway: 5-aminolevulinate from L-glutamyl-tRNA(Glu)
Step 1 of 2: glutamyl-tRNA reductase (EC 1.2.1.70). Genes: hemA (EV698_0087, A0A4Q8CYA6)
  (S)-4-amino-5-oxopentanoate + tRNA(Glu) + NADP(+) = L-glutamyl-tRNA(Glu) + NADPH + H(+) [RHEA:12344]
Step 2 of 2: glutamate-1-semialdehyde 2,1-aminomutase (EC 5.4.3.8). Genes: hemL (EV698_1985, A0A4Q8D2Y7)
  (S)-4-amino-5-oxopentanoate = 5-aminolevulinate [RHEA:14265]

Sub-pathway: coproporphyrinogen-III from 5-aminolevulinate
Step 1 of 4: porphobilinogen synthase (EC 4.2.1.24). Genes: EV698_1559 (A0A4Q8D1T4)
  2 5-aminolevulinate = porphobilinogen + 2 H2O + H(+) [RHEA:24064]
Step 2 of 4: hydroxymethylbilane synthase (EC 2.5.1.61). Genes: hemC (EV698_1784, A0A4Q8D2D5)
  4 porphobilinogen + H2O = hydroxymethylbilane + 4 NH4(+) [RHEA:13185]
Step 3 of 4: uroporphyrinogen-III synthase (EC 4.2.1.75). Genes: EV698_1783 (A0A4Q8D265)
  hydroxymethylbilane = uroporphyrinogen III + H2O [RHEA:18965]
Step 4 of 4: uroporphyrinogen decarboxylase (EC 4.1.1.37). Genes: hemE (EV698_1557, A0A4Q8D1S6)
  uroporphyrinogen III + 4 H(+) = coproporphyrinogen III + 4 CO2 [RHEA:19865]

Sub-pathway: protoporphyrinogen-IX from coproporphyrinogen-III (AdoMet route)
Step 1 of 1: coproporphyrinogen dehydrogenase (EC 1.3.98.3). Genes: EV698_1998 (A0A4Q8D2V4)
  coproporphyrinogen III + 2 S-adenosyl-L-methionine = protoporphyrinogen IX + 2 5'-deoxyadenosine + 2 L-methionine + 2 CO2 [RHEA:15425]

Sub-pathway: protoporphyrinogen-IX from coproporphyrinogen-III (O2 route)
Step 1 of 1: coproporphyrinogen oxidase (EC 1.3.3.3). Genes: hemF (EV698_1772, A0A4Q8D2E5)
  coproporphyrinogen III + O2 + 2 H(+) = protoporphyrinogen IX + 2 CO2 + 2 H2O [RHEA:18257]

Sub-pathway: protoporphyrin-IX from protoporphyrinogen-IX
Step 1 of 1. Genes: EV698_2004 (A0A4Q8D2T2)
  protoporphyrinogen IX + 3 A = protoporphyrin IX + 3 AH2 [RHEA:62000]
